# Butanoate metabolism - Caldimonas aquatica
KEGG pathway saqa00650
Organism: Caldimonas aquatica (Prokaryotes > Bacteria > Betaproteobacteria > Caldimonas)
Projected from a reference pathway through KEGG orthologs, so not all of it need apply to this organism.
Class: Metabolism > Carbohydrate metabolism

Ketone body biosynthesis, acetyl-CoA => acetoacetate/3-hydroxybutyrate/acetone (module M00088, partly present)
1. Acetyl-CoA <=> Acetoacetyl-CoA. 2 Acetyl-CoA <=> CoA + Acetoacetyl-CoA (R00238, EC 2.3.1.9). Catalysed by acetyl-CoA C-acetyltransferase: OMP39_07230, OMP39_12675, OMP39_04950, OMP39_07925.
2. Acetoacetyl-CoA + Acetyl-CoA => (S)-3-Hydroxy-3-methylglutaryl-CoA. Reaction R01978. No gene is listed for this step.
3. (S)-3-Hydroxy-3-methylglutaryl-CoA => Acetoacetate + Acetyl-CoA. (S)-3-Hydroxy-3-methylglutaryl-CoA <=> Acetyl-CoA + Acetoacetate (R01360, EC 4.1.3.4). Catalysed by hydroxymethylglutaryl-CoA lyase: OMP39_12460.
4. Acetoacetate <=> (R)-3-Hydroxybutanoate. (R)-3-Hydroxybutanoate + NAD+ <=> Acetoacetate + NADH + H+ (R01361, EC 1.1.1.30). Catalysed by 3-hydroxybutyrate dehydrogenase: OMP39_08230, OMP39_10280.
5. From the product of step 3: Acetoacetate => Acetone. Reaction R01366. No gene is listed for this step.

Further reactions
- Succinate semialdehyde => Succinate. Succinate semialdehyde + NAD+ + H2O <=> Succinate + NADH + H+ (R00713, EC 1.2.1.16). Catalysed by succinate-semialdehyde dehydrogenase / glutarate-semialdehyde dehydrogenase: OMP39_10135.
- Succinate semialdehyde => Succinate. Succinate semialdehyde + NADP+ + H2O <=> Succinate + NADPH + H+ (R00714, EC 1.2.1.16, 1.2.1.79). Catalysed by succinate-semialdehyde dehydrogenase / glutarate-semialdehyde dehydrogenase: OMP39_10135.
- Acetoacetate <=> Acetoacetyl-CoA. Succinyl-CoA + Acetoacetate <=> Succinate + Acetoacetyl-CoA (R00410, EC 2.8.3.5). Catalysed by 3-oxoacid CoA-transferase subunit A: OMP39_09645; 3-oxoacid CoA-transferase subunit B: OMP39_09640.
- Acetoacetate => Acetoacetyl-CoA. ATP + Acetoacetate + CoA <=> AMP + Diphosphate + Acetoacetyl-CoA (R01357, EC 6.2.1.16). Catalysed by acetoacetyl-CoA synthetase: OMP39_05380.
- Succinate <=> Fumarate. Quinone + Succinate <=> Hydroquinone + Fumarate (R02164, EC 1.3.5.1). Catalysed by succinate dehydrogenase flavoprotein subunit: sdhA (OMP39_05455); succinate dehydrogenase iron-sulfur subunit: OMP39_05460; succinate dehydrogenase cytochrome b subunit: sdhC (OMP39_05445); succinate dehydrogenase membrane anchor subunit: sdhD (OMP39_05450).
- (R)-Malate <=> Pyruvate. (R)-Malate + NAD+ <=> Pyruvate + CO2 + NADH + H+ (R00215, EC 1.1.1.83). Catalysed by tartrate dehydrogenase/decarboxylase / D-malate dehydrogenase: OMP39_06655.
- Pyruvate => (S)-2-Acetolactate. (S)-2-Acetolactate + CO2 <=> 2 Pyruvate (R00226, EC 2.2.1.6). Catalysed by acetolactate synthase I/II/III large subunit: OMP39_08320, OMP39_09550; acetolactate synthase I/III small subunit: ilvN (OMP39_09545).
- Butanal => Butanoyl-CoA. Butanal + CoA + NAD+ <=> Butanoyl-CoA + NADH + H+ (R01172, EC 1.2.1.10, 1.2.1.87). Catalysed by acetaldehyde/propanal dehydrogenase: OMP39_09125.
- Butanoyl-CoA => Crotonoyl-CoA. Butanoyl-CoA + FAD <=> FADH2 + Crotonoyl-CoA (R01175, EC 1.3.8.1). Catalysed by butyryl-CoA dehydrogenase: OMP39_12660.
- Crotonoyl-CoA <=> (S)-3-Hydroxybutanoyl-CoA. (S)-3-Hydroxybutanoyl-CoA <=> Crotonoyl-CoA + H2O (R03026, EC 4.2.1.17). Catalysed by enoyl-CoA hydratase: OMP39_03125.
- (S)-3-Hydroxybutanoyl-CoA <=> Acetoacetyl-CoA. (S)-3-Hydroxybutanoyl-CoA + NAD+ <=> Acetoacetyl-CoA + NADH + H+ (R01975, EC 1.1.1.35). Catalysed by 3-hydroxyacyl-CoA dehydrogenase: OMP39_02540, OMP39_07930.
- (S)-3-Hydroxybutanoyl-CoA <=> Acetoacetyl-CoA. (S)-3-Hydroxybutanoyl-CoA + NADP+ <=> Acetoacetyl-CoA + NADPH + H+ (R01976, EC 1.1.1.157). Catalysed by 3-hydroxybutyryl-CoA dehydrogenase: OMP39_04760.
- (R)-3-Hydroxybutanoyl-CoA <=> Acetoacetyl-CoA. (R)-3-Hydroxybutanoyl-CoA + NADP+ <=> Acetoacetyl-CoA + NADPH + H+ (R01977, EC 1.1.1.36). Catalysed by acetoacetyl-CoA reductase: phbB (OMP39_07235), phbB (OMP39_07585).
- (R)-3-Hydroxybutanoyl-CoA <=> Poly-beta-hydroxybutyrate. n (R)-3-Hydroxybutanoyl-CoA <=> Poly-beta-hydroxybutyrate + n CoA (R04254, EC 2.3.1.304). Catalysed by poly[(R)-3-hydroxyalkanoate] polymerase subunit PhaC: phaC (OMP39_07225).
- Poly-beta-hydroxybutyrate <=> (R)-3-((R)-3-Hydroxybutanoyloxy)butanoate. Poly-beta-hydroxybutyrate + H2O <=> Poly[(R)-3-hydroxybutanoate]x + (R)-3-((R)-3-Hydroxybutanoyloxy)butanoate (R05118, EC 3.1.1.75). Catalysed by poly(3-hydroxybutyrate) depolymerase: phaZ (OMP39_06240).
- 4-Hydroxybutanoic acid <=> Succinate semialdehyde. 4-Hydroxybutanoic acid + NAD+ <=> Succinate semialdehyde + NADH + H+ (R01644, EC 1.1.1.61). Catalysed by 4-hydroxybutyrate dehydrogenase: OMP39_07865.
